Fatty acid biosynthesis in Rheinheimera pacifica

Class: Lipid metabolism. Proteins placed by automatic annotation (unreviewed entries).

Member: enoyl-[acyl-carrier-protein] reductase (NADH) (EC 1.3.1.9); trans-2-enoyl-CoA reductase (NAD(+)) (EC 1.3.1.44). Genes: fabV (SAMN05660691_02214, A0A1H6M546)
  a 2,3-saturated acyl-[ACP] + NAD(+) = a (2E)-enoyl-[ACP] + NADH + H(+) [RHEA:10240]
  a 2,3-saturated acyl-CoA + NAD(+) = a (2E)-enoyl-CoA + NADH + H(+) [RHEA:18177]
Member: beta-ketoacyl-[acyl-carrier-protein] synthase III (EC 2.3.1.180). Genes: fabH (SAMN05660691_02405, A0A1H6MD36)
  malonyl-[ACP] + acetyl-CoA + H(+) = 3-oxobutanoyl-[ACP] + CO2 + CoA [RHEA:12080]
Member: 3-hydroxyacyl-[acyl-carrier-protein] dehydratase (EC 4.2.1.59); trans-2-decenoyl-[acyl-carrier-protein] isomerase (EC 5.3.3.14). Genes: fabA (SAMN05660691_02032, A0A1H6LXP6)
  a (3R)-hydroxyacyl-[ACP] = a (2E)-enoyl-[ACP] + H2O [RHEA:13097]
  (3R)-hydroxydecanoyl-[ACP] = (2E)-decenoyl-[ACP] + H2O [RHEA:41860]
  (2E)-decenoyl-[ACP] = (3Z)-decenoyl-[ACP] [RHEA:23568]
Member: 3-oxoacyl-[acyl-carrier-protein] reductase (EC 1.1.1.100). Genes: SAMN05660691_02407 (A0A1H6MCI5)
  a (3R)-hydroxyacyl-[ACP] + NADP(+) = a 3-oxoacyl-[ACP] + NADPH + H(+) [RHEA:17397]
Member: beta-ketoacyl-[acyl-carrier-protein] synthase I (EC 2.3.1.41). Genes: SAMN05660691_03604 (A0A1H6NFH2)
  a fatty acyl-[ACP] + malonyl-[ACP] + H(+) = a 3-oxoacyl-[ACP] + holo-[ACP] + CO2 [RHEA:22836]
  (3Z)-decenoyl-[ACP] + malonyl-[ACP] + H(+) = 3-oxo-(5Z)-dodecenoyl-[ACP] + holo-[ACP] + CO2 [RHEA:54940]
Member: beta-ketoacyl-[acyl-carrier-protein] synthase I (EC 2.3.1.41); beta-ketoacyl-[acyl-carrier-protein] synthase II (EC 2.3.1.179). Genes: SAMN05660691_02409 (A0A1H6M2P3)
  a fatty acyl-[ACP] + malonyl-[ACP] + H(+) = a 3-oxoacyl-[ACP] + holo-[ACP] + CO2 [RHEA:22836]
  (9Z)-hexadecenoyl-[ACP] + malonyl-[ACP] + H(+) = 3-oxo-(11Z)-octadecenoyl-[ACP] + holo-[ACP] + CO2 [RHEA:55040]
Other members. Genes: SAMN05660691_00414 (A0A1H6JH46), SAMN05660691_00720 (A0A1H6JUH8), acpP (SAMN05660691_00708, A0A1H6JUN0), SAMN05660691_00723 (A0A1H6K3Y6), acpP (SAMN05660691_02408, A0A1H6MCW3), SAMN05660691_03149 (A0A1H6N0J6), SAMN05660691_03153 (A0A1H6N5F4)
